EMBL GEMs Erythrobacter flavus VG1: Citric Acid Cycle
Organism: Erythrobacter flavus VG1
11 reactions and 10 genes.
The model file names no subsystems; reactions are grouped by the subsystem or pathway that their identifiers have in BiGG, VMH, KEGG or MetaCyc, so a group may be only a fragment of its pathway.

1. Oxoglutarate dehydrogenase (dihydrolipoamide S-succinyltransferase), EC 2.3.1.61
   CoA + S Succinyldihydrolipoamide → Succinyl-CoA + Dihydrolipoamide  (cytosol)
   Genes: odhB [WP_067504707_1]

2. Succinyl-CoA synthetase (ADP-forming), EC 6.2.1.5
   ATP + CoA + Succinate ⇌ ADP + Phosphate + Succinyl-CoA  (cytosol)
   Genes: WP_094062855.1 and WP_094063983.1

3. Fumarase, EC 4.2.1.2
   Fumarate + H2O ⇌ L-Malate  (cytosol)
   Genes: WP_094063856.1

4. Malate dehydrogenase, EC 1.1.1.37
   L-Malate + NAD+ ⇌ H+ + NADH + Oxaloacetate  (cytosol)
   Genes: mdh [WP_067464661_1]

5. Citrate synthase, EC 2.3.3.3
   Acetyl-CoA + H2O + Oxaloacetate → Citrate + CoA + H+  (cytosol)
   Genes: WP_094063033.1

6. Aconitase, EC 4.2.1.3
   Citrate ⇌ Isocitrate  (cytosol)
   Genes: WP_094063897.1

7. Aconitase (half-reaction B, Isocitrate hydro-lyase), EC 4.2.1.3
   Cis-Aconitate + H2O ⇌ Isocitrate  (cytosol)
   Genes: WP_094063897.1

8. Isocitrate dehydrogenase (NADP), EC 1.1.1.42
   Isocitrate + NADP+ ⇌ 2-Oxoglutarate + CO2 + NADPH  (cytosol)
   Genes: WP_094062890.1

9. Aconitase (half-reaction A, Citrate hydro-lyase), EC 4.2.1.3
   Citrate ⇌ Cis-Aconitate + H2O  (cytosol)
   Genes: WP_094063897.1

10. Citrate lyase, EC 4.1.3.6
   Citrate → Acetate + Oxaloacetate  (cytosol)
   Genes: WP_094062633.1

11. Succinate dehydrogenase, EC 1.3.5.1
   FADH2 + Fumarate → FAD + Succinate  (cytosol)
   Genes: WP_094062424.1

Genes: WP_094063897.1, odhB, WP_094062633.1, WP_094063033.1, WP_094063856.1, WP_094062890.1, mdh, WP_094062424.1, WP_094062855.1, WP_094063983.1